Nitrotoluene degradation in unclassified Clostridiales 5 (metagenomic species pangenome msp_0912)
Subsystem of Gut microbiome atlas model msp_0912, a genome-scale metabolic model of unclassified Clostridiales 5 (metagenomic species pangenome msp_0912). It holds 3 reactions.
The model file names no subsystems; reactions are grouped by the subsystem or pathway that their identifiers have in BiGG, VMH, KEGG or MetaCyc, so a group may be only a fragment of its pathway.

- 2 NADPH + 2 H+ + Trinitrotoluene -> H2O + 2 NADP + 4-Hydroxylamino-2,6-dinitrotoluene in the cytosol. rxn07804 (EC 1.-.-.-), no gene assigned.
- 2 NADH + 2 H+ + Trinitrotoluene -> H2O + 2 NAD + 4-Hydroxylamino-2,6-dinitrotoluene in the cytosol. rxn07807 (EC 1.-.-.-), no gene assigned.
- 2 NADH + 2 H+ + Trinitrotoluene <-> H2O + 2 NAD + 2-Hydroxylamino-4,6-dinitrotoluene in the cytosol. rxn07832 (EC 1.-.-.-), no gene assigned.